Organism: Macrococcus lamae. Proteins placed by automatic annotation (unreviewed entries).

Sub-pathway: FAD from FMN
Step 1 of 1: FAD synthase (EC 2.7.7.2); riboflavin kinase (EC 2.7.1.26). Genes: ribF (ERX29_05695, A0A4R6BV94)
  FMN + ATP + H(+) = FAD + diphosphate [RHEA:17237]
  riboflavin + ATP = FMN + ADP + H(+) [RHEA:14357]

Pathway: FAD biosynthesis (cofactor biosynthesis) in Macrococcus lamae.
